Organism: Microvirga subterranea. Proteins placed by automatic annotation (unreviewed entries).

Sub-pathway: L-leucine from 3-methyl-2-oxobutanoate
Step 1 of 4: 2-isopropylmalate synthase (EC 2.3.3.13). Genes: leuA (DES45_102156, A0A370HQD4)
  3-methyl-2-oxobutanoate + acetyl-CoA + H2O = (2S)-2-isopropylmalate + CoA + H(+) [RHEA:21524]
Step 2 of 4: 3-isopropylmalate dehydratase (EC 4.2.1.33). Genes: leuD (DES45_11166, A0A370HCU0), leuC (DES45_11165, A0A370HCU1), leuD (DES45_101565, A0A370HUW5), leuC (DES45_101571, A0A370HUX2)
  (2R,3S)-3-isopropylmalate = (2S)-2-isopropylmalate [RHEA:32287]
Step 3 of 4: 3-isopropylmalate dehydrogenase (EC 1.1.1.85). Genes: leuB (DES45_101563, A0A370HV67)
  (2R,3S)-3-isopropylmalate + NAD(+) = 4-methyl-2-oxopentanoate + CO2 + NADH [RHEA:32271]
Step 4 of 4: branched-chain-amino-acid transaminase (EC 2.6.1.42). Genes: DES45_10689 (A0A370HHU9)
  L-isoleucine + 2-oxoglutarate = (S)-3-methyl-2-oxopentanoate + L-glutamate [RHEA:24801]
  L-leucine + 2-oxoglutarate = 4-methyl-2-oxopentanoate + L-glutamate [RHEA:18321]
  L-valine + 2-oxoglutarate = 3-methyl-2-oxobutanoate + L-glutamate [RHEA:24813]
Step 4 of 4: branched-chain-amino-acid transaminase (EC 2.6.1.42). Genes: ilvE (DES45_104118, A0A370HL83)
  L-valine + 2-oxoglutarate = 3-methyl-2-oxobutanoate + L-glutamate [RHEA:24813]
  L-isoleucine + 2-oxoglutarate = (S)-3-methyl-2-oxopentanoate + L-glutamate [RHEA:24801]
  L-leucine + 2-oxoglutarate = 4-methyl-2-oxopentanoate + L-glutamate [RHEA:18321]

Pathway: L-leucine biosynthesis (amino-acid biosynthesis) in Microvirga subterranea.
